# Predicted complex MPP1-ZNF584
Organism: Homo sapiens
Complex Portal accession: CPX-11927

Components:
MPP1 (55 kDa erythrocyte membrane protein, UniProt Q00013)
ZNF584 (Zinc finger protein 584, UniProt Q8IVC4)

hu.MAP: huMAP3_02358.1
Evidence: machine learning method evidence used in automatic assertion (ECO:0008004)